# Glutathione metabolism - Candidatus Palibaumannia cicadellinicola B-GSS
KEGG pathway bcig00480
Organism: Candidatus Palibaumannia cicadellinicola B-GSS (Prokaryotes > Bacteria > other Gammaproteobacteria > Palibaumannia)
Projected from a reference pathway through KEGG orthologs, so not all of it need apply to this organism.
Class: Metabolism > Metabolism of other amino acids

Glutathione biosynthesis, glutamate => glutathione (module M00118, complete in this genome):
1) L-Glutamate => gamma-L-Glutamyl-L-cysteine. ATP + L-Glutamate + L-Cysteine <=> ADP + Orthophosphate + gamma-L-Glutamyl-L-cysteine (R00894, EC 6.3.2.2). Catalysed by glutamate---cysteine ligase: gshA (AB162_176).
2) gamma-L-Glutamyl-L-cysteine => Glutathione. ATP + gamma-L-Glutamyl-L-cysteine + Glycine <=> ADP + Orthophosphate + Glutathione (R00497, EC 6.3.2.3). Catalysed by glutathione synthase: gshB (AB162_429).

Further reactions:
* Cys-Gly => Glycine + L-Cysteine. Cys-Gly + H2O <=> L-Cysteine + Glycine (R00899, EC 3.4.11.1). Catalysed by leucyl aminopeptidase: pepA (AB162_234).
* R-S-Cysteinylglycine => S-Substituted L-cysteine + Glycine. R-S-Cysteinylglycine + H2O <=> S-Substituted L-cysteine + Glycine (R04951, EC 3.4.11.1). Catalysed by leucyl aminopeptidase: pepA.
* NADP+ => NADPH. 6-Phospho-D-gluconate + NADP+ <=> D-Ribulose 5-phosphate + CO2 + NADPH + H+ (R01528, EC 1.1.1.44). Catalysed by 6-phosphogluconate dehydrogenase: gnd (AB162_347).
* NADP+ => NADPH. beta-D-Glucose 6-phosphate + NADP+ <=> D-Glucono-1,5-lactone 6-phosphate + NADPH + H+ (R02736, EC 1.1.1.363, 1.1.1.49). Catalysed by glucose-6-phosphate 1-dehydrogenase: zwf (AB162_253).

Modules complete in this genome:
* Glutathione biosynthesis, glutamate => glutathione (M00118)
